# Glycerophospholipid metabolism - Candidatus Micrarchaeum sp. A_DKE
KEGG pathway miy00564
Organism: Candidatus Micrarchaeum sp. A_DKE (Prokaryotes > Archaea > Microcaldota > Micrarchaeum)
The steps and any description are KEGG's general ones. This genome's genes are matched to them by orthology.
Only part of this genome's gene assignments is listed here.
Class: Metabolism > Lipid metabolism

Reactions
  sn-Glycerol 1-phosphate => 3-(O-Geranylgeranyl)-sn-glycerol 1-phosphate. Geranylgeranyl diphosphate + sn-Glycerol 1-phosphate <=> Diphosphate + 3-(O-Geranylgeranyl)-sn-glycerol 1-phosphate (R04158, EC 2.5.1.41). Catalysed by phosphoglycerol geranylgeranyltransferase: Micr_00713.
  3-(O-Geranylgeranyl)-sn-glycerol 1-phosphate => 2,3-Bis-(O-geranylgeranyl)-sn-glycerol 1-phosphate. Geranylgeranyl diphosphate + 3-(O-Geranylgeranyl)-sn-glycerol 1-phosphate <=> Diphosphate + 2,3-Bis-(O-geranylgeranyl)-sn-glycerol 1-phosphate (R04520, EC 2.5.1.42). Catalysed by geranylgeranylglycerol-phosphate geranylgeranyltransferase: ubiA-2 (Micr_01020).
  2,3-Bis-(O-geranylgeranyl)-sn-glycerol 1-phosphate => CDP-2,3-bis-(O-geranylgeranyl)-sn-glycerol. CTP + 2,3-Bis-(O-geranylgeranyl)-sn-glycerol 1-phosphate <=> Diphosphate + CDP-2,3-bis-(O-geranylgeranyl)-sn-glycerol (R08966, EC 2.7.7.67). Catalysed by CDP-2,3-bis-(O-geranylgeranyl)-sn-glycerol synthase: Micr_00207.
  CDP-diacylglycerol + Phosphatidylglycerol => Cardiolipin. Phosphatidylglycerol + CDP-diacylglycerol <=> Cardiolipin + CMP (R02030, EC 2.7.8.41). Catalysed by cardiolipin synthase (CMP-forming): Micr_00132.
